Purine and Pyrimidine Biosynthesis in Acetobacterium woodii DSM 1030
Subsystem of EMBL GEMs Acetobacterium woodii DSM 1030, a genome-scale metabolic model of Acetobacterium woodii DSM 1030. It holds 23 reactions and 26 genes.
The model file names no subsystems; reactions are grouped by the subsystem or pathway that their identifiers have in BiGG, VMH, KEGG or MetaCyc, so a group may be only a fragment of its pathway.

1. Adenylosuccinate synthase, EC 6.3.4.4
   L-Aspartate + GTP + IMP -> N6-(1,2-Dicarboxyethyl)-AMP + GDP + 2 H+ + Phosphate  (cytosol)
   Genes: WP_014354607.1

2. Adenylsuccinate lyase, EC 4.3.2.2
   N6-(1,2-Dicarboxyethyl)-AMP <-> AMP + Fumarate  (cytosol)
   Genes: WP_014356338.1

3. Adenylosuccinate lyase, EC 4.3.2.2
   (S)-2-[5-Amino-1-(5-phospho-D-ribosyl)imidazole-4-carboxamido]succinate <-> 5-Amino-1-(5-Phospho-D-ribosyl)imidazole-4-carboxamide + Fumarate  (cytosol)
   Genes: WP_014356338.1

4. Phosphoribosylaminoimidazolecarboxamide formyltransferase, EC 2.1.2.3
   10-Formyltetrahydrofolate + 5-Amino-1-(5-Phospho-D-ribosyl)imidazole-4-carboxamide <-> 5-Formamido-1-(5-phospho-D-ribosyl)imidazole-4-carboxamide + 5,6,7,8-Tetrahydrofolate  (cytosol)
   Genes: WP_014356024.1

5. IMP cyclohydrolase, EC 3.5.4.10
   H2O + IMP <-> 5-Formamido-1-(5-phospho-D-ribosyl)imidazole-4-carboxamide  (cytosol)
   Genes: WP_014356024.1

6. Phosphoribosylglycinamide formyltransferase, EC 2.1.2.2
   10-Formyltetrahydrofolate + N1-(5-Phospho-D-ribosyl)glycinamide <-> N2-Formyl-N1-(5-phospho-D-ribosyl)glycinamide + H+ + 5,6,7,8-Tetrahydrofolate  (cytosol)
   Genes: WP_014356023.1

7. Phosphoribosylformylglycinamidine synthase, EC 6.3.5.3
   ATP + N2-Formyl-N1-(5-phospho-D-ribosyl)glycinamide + L-Glutamine + H2O -> ADP + 2-(Formamido)-N1-(5-phospho-D-ribosyl)acetamidine + L-Glutamate + H+ + Phosphate  (cytosol)
   Genes: WP_014356018.1

8. Phosphoribosylaminoimidazole carboxylase, EC 6.3.4.18
   5-amino-1-(5-phospho-D-ribosyl)imidazole + ATP + Bicarbonate -> 5-phosphoribosyl-5-carboxyaminoimidazole + ADP + H+ + Phosphate  (cytosol)
   Genes: WP_041668837.1

9. Phosphoribosylaminoimidazole carboxylase (mutase rxn), EC 5.4.99.18
   5-amino-1-(5-phospho-D-ribosyl)imidazole-4-carboxylate <-> 5-phosphoribosyl-5-carboxyaminoimidazole  (cytosol)
   Genes: WP_041668837.1

10. Aspartate carbamoyltransferase, EC 2.1.3.2
   L-Aspartate + Carbamoyl phosphate -> N-Carbamoyl-L-aspartate + H+ + Phosphate  (cytosol)
   Genes: WP_014356000.1 and WP_014356001.1

11. Dihydroorotase, EC 3.5.2.3
   (S)-Dihydroorotate + H2O <-> N-Carbamoyl-L-aspartate + H+  (cytosol)
   Genes: WP_014356002.1 or WP_014356226.1

12. CTP synthase (glutamine), EC 6.3.4.2
   ATP + L-Glutamine + H2O + UTP -> ADP + CTP + L-Glutamate + 2 H+ + Phosphate  (cytosol)
   Genes: WP_041671553.1

13. Dihydroorotic acid (menaquinone-8)
   (S)-Dihydroorotate + Menaquinone 8 -> Menaquinol 8 + Orotate  (cytosol)
   Genes: WP_014356004.1 and WP_014356005.1

14. Orotate phosphoribosyltransferase, EC 2.4.2.10
   Orotidine 5'-phosphate + Diphosphate <-> Orotate + 5-Phospho-alpha-D-ribose 1-diphosphate  (cytosol)
   Genes: WP_041668609.1

15. Glutamine phosphoribosyldiphosphate amidotransferase, EC 2.4.2.14
   L-Glutamine + H2O + 5-Phospho-alpha-D-ribose 1-diphosphate -> L-Glutamate + Diphosphate + 5-Phospho-beta-D-ribosylamine  (cytosol)
   Genes: WP_014355115.1 or WP_014356021.1

16. Phosphoribosylglycinamide synthase, EC 6.3.4.13
   ATP + Glycine + 5-Phospho-beta-D-ribosylamine <-> ADP + N1-(5-Phospho-D-ribosyl)glycinamide + H+ + Phosphate  (cytosol)
   Genes: WP_014356025.1

17. GAR transformylase-T, EC 2.1.2.-
   ATP + Formate + N1-(5-Phospho-D-ribosyl)glycinamide -> ADP + N2-Formyl-N1-(5-phospho-D-ribosyl)glycinamide + H+ + Phosphate  (cytosol)
   Genes: WP_014356613.1

18. IMP dehydrogenase, EC 1.1.1.205
   H2O + IMP + NAD+ -> H+ + NADH + Xanthosine 5'-phosphate  (cytosol)
   Genes: WP_014354544.1 or WP_014357290.1

19. GMP synthase, EC 6.3.5.2
   ATP + Ammonium + Xanthosine 5'-phosphate -> AMP + GMP + 2 H+ + Diphosphate  (cytosol)
   Genes: WP_014357365.1 or WP_041668839.1

20. Guanylate kinase  GMPdATP, EC 2.7.4.8
   DATP + GMP <-> DADP + GDP  (cytosol)
   Genes: WP_014356540.1

21. GMP synthase, EC 6.3.5.2
   ATP + L-Glutamine + H2O + Xanthosine 5'-phosphate -> AMP + L-Glutamate + GMP + 2 H+ + Diphosphate  (cytosol)
   Genes: WP_014357289.1 or WP_014357365.1 or WP_041668839.1

22. Orotidine-5'-phosphate decarboxylase, EC 4.1.1.23
   H+ + Orotidine 5'-phosphate -> CO2 + UMP  (cytosol)
   Genes: WP_014356003.1

23. Phosphoribosylaminoimidazolesuccinocarboxamide synthase, EC 6.3.2.6
   5-amino-1-(5-phospho-D-ribosyl)imidazole-4-carboxylate + L-Aspartate + ATP -> (S)-2-[5-Amino-1-(5-phospho-D-ribosyl)imidazole-4-carboxamido]succinate + ADP + H+ + Phosphate  (cytosol)
   Genes: WP_014356020.1

Genes: WP_014356338.1, WP_014354607.1, WP_014356024.1, WP_041668837.1, WP_014356000.1, WP_014356001.1, WP_041671553.1, WP_014356004.1, WP_014356005.1, WP_014356002.1, WP_014356226.1, WP_014356023.1, WP_014356613.1, WP_014356540.1, WP_014355115.1, WP_014356021.1, WP_014357365.1, WP_041668839.1, WP_014357289.1, WP_014354544.1, WP_014357290.1, WP_014356003.1, WP_041668609.1, WP_014356025.1, WP_014356020.1, WP_014356018.1